Organism: Zea mays
Source: PlantRegMap
Method: promoter motif matches that lie in conserved elements or pass the FunTFBS conservation filter

Targets with a functional binding site (FunTFBS) (143):
GRMZM2G453581, GRMZM2G700198, GRMZM2G369912, GRMZM2G456835, GRMZM2G300965, GRMZM2G054233, GRMZM2G039811, GRMZM2G444621, GRMZM2G131727, GRMZM2G315902, GRMZM2G178894, GRMZM2G360794, GRMZM2G068330, GRMZM2G158359, GRMZM2G084440, GRMZM2G043435, GRMZM2G093622, GRMZM2G408598, GRMZM2G140083, GRMZM2G088427, GRMZM2G053934, GRMZM2G004163, GRMZM2G333045, GRMZM2G569356, GRMZM6G587571,
GRMZM2G349570, GRMZM2G355062, GRMZM6G112751, AC191735.3_FG009, GRMZM2G179268, GRMZM2G386584, GRMZM2G126900, GRMZM5G847707, GRMZM2G046532, GRMZM5G829544, GRMZM2G149587, GRMZM2G084261, GRMZM2G174926, GRMZM2G129019, GRMZM2G118022, GRMZM2G008047, GRMZM5G849600, GRMZM2G305822, GRMZM5G887290, GRMZM2G421160, GRMZM2G021301, GRMZM5G881649, GRMZM2G113506, GRMZM2G018027, GRMZM2G141607,
GRMZM2G065888, GRMZM5G896568, GRMZM2G023346, GRMZM5G844309, GRMZM2G146028, GRMZM2G124638, GRMZM2G092888, AC217358.3_FG007, GRMZM2G064537, GRMZM2G109582, GRMZM2G039212, GRMZM2G104024, GRMZM2G473367, GRMZM5G842348, GRMZM2G094067, GRMZM2G431243, GRMZM2G393507, GRMZM2G046231, AC194341.4_FG003, GRMZM2G305856, GRMZM2G140924, GRMZM2G516387, GRMZM2G128737, GRMZM2G176521, GRMZM2G480434,
GRMZM2G025685, GRMZM2G030139, GRMZM2G092666, GRMZM2G124434, GRMZM5G875046, MIR172e, GRMZM5G851490, GRMZM2G037865, GRMZM2G339781, GRMZM2G031656, GRMZM2G427603, GRMZM2G060919, GRMZM2G106680, GRMZM2G029135, GRMZM5G858524, GRMZM2G096920, GRMZM2G167733, GRMZM2G144282, GRMZM2G034917, GRMZM5G841684, GRMZM2G385641, GRMZM2G147780, GRMZM2G126371, GRMZM2G078832, GRMZM2G079263,
GRMZM2G147885, GRMZM2G469323, GRMZM2G081504, GRMZM2G458549, GRMZM5G813949, GRMZM2G311665, GRMZM2G007120, GRMZM2G006450, GRMZM2G448710, GRMZM2G011896, GRMZM2G019373, AC196262.4_FG006, GRMZM2G180021, GRMZM2G071589, GRMZM2G092747, AC197705.4_FG004, GRMZM5G885329, GRMZM2G336437, GRMZM2G048450, GRMZM2G015730, GRMZM2G094353, GRMZM2G023059, AC202534.2_FG007, GRMZM2G040843, GRMZM2G059013,
GRMZM2G423229, GRMZM2G166281, GRMZM2G031983, GRMZM2G704349, GRMZM5G858880, GRMZM2G386276, GRMZM2G326734, GRMZM2G127426, GRMZM2G165208, GRMZM2G027375, GRMZM2G092679, AC186404.3_FG002, GRMZM2G091891, GRMZM2G144618, GRMZM2G143238, GRMZM2G000431, GRMZM2G159431, GRMZM2G400559

Targets with a motif in a conserved element (410):
AC155434.2_FG005, AC184164.2_FG006, AC185108.3_FG010, AC186606.4_FG003, AC196710.3_FG013, AC202864.3_FG002, AC203260.3_FG003, AC203957.3_FG004, AC205476.3_FG007, AC205730.3_FG002, AC206514.2_FG002, AC214841.3_FG009, AC217051.3_FG005, AC225790.2_FG003, AC233850.1_FG005, AC233863.1_FG001, AC233863.1_FG002, AC233865.1_FG003, AC233935.1_FG005, AC233950.1_FG002, Dwarf1, GRMZM2G000114, GRMZM2G000608, GRMZM2G001660, GRMZM2G004480,
GRMZM2G004483, GRMZM2G004641, GRMZM2G005818, GRMZM2G006222, GRMZM2G009144, GRMZM2G009443, GRMZM2G009818, GRMZM2G011357, GRMZM2G011483, GRMZM2G013465, GRMZM2G015592, GRMZM2G015703, GRMZM2G015872, GRMZM2G015983, GRMZM2G016477, GRMZM2G016605, GRMZM2G016939, GRMZM2G017414, GRMZM2G020791, GRMZM2G020982, GRMZM2G022298, GRMZM2G022629, GRMZM2G023585, GRMZM2G024476, GRMZM2G026654,
GRMZM2G026892, GRMZM2G027272, GRMZM2G027825, GRMZM2G028033, GRMZM2G028054, GRMZM2G028258, GRMZM2G030877, GRMZM2G031870, GRMZM2G032304, GRMZM2G033876, GRMZM2G033915, GRMZM2G034877, GRMZM2G035325, GRMZM2G035719, GRMZM2G036092, GRMZM2G036134, GRMZM2G037431, GRMZM2G039074, GRMZM2G039385, GRMZM2G039586, GRMZM2G039949, GRMZM2G040115, GRMZM2G040349, GRMZM2G041518, GRMZM2G041701,
GRMZM2G041746, GRMZM2G043069, GRMZM2G043415, GRMZM2G044512, GRMZM2G044598, GRMZM2G044752, GRMZM2G045241, GRMZM2G047818, GRMZM2G048582, GRMZM2G049322, GRMZM2G050803, GRMZM2G050885, GRMZM2G051009, GRMZM2G052515, GRMZM2G053627, GRMZM2G054032, GRMZM2G054065, GRMZM2G056645, GRMZM2G057067, GRMZM2G057301, GRMZM2G059102, GRMZM2G059225, GRMZM2G059845, GRMZM2G060029, GRMZM2G060190,
GRMZM2G060213, GRMZM2G060947, GRMZM2G061101, GRMZM2G061447, GRMZM2G064197, GRMZM2G065021, GRMZM2G066057, GRMZM2G067376, GRMZM2G069410, GRMZM2G069500, GRMZM2G070863, GRMZM2G070865, GRMZM2G072142, GRMZM2G073429, GRMZM2G073770, GRMZM2G074032, GRMZM2G074645, GRMZM2G075077, GRMZM2G075117, GRMZM2G075513, GRMZM2G076423, GRMZM2G076631, GRMZM2G077002, GRMZM2G077752, GRMZM2G077757,
GRMZM2G078566, GRMZM2G081017, GRMZM2G081090, GRMZM2G081671, GRMZM2G081857, GRMZM2G081955, GRMZM2G081965, GRMZM2G082264, GRMZM2G082387, GRMZM2G082608, GRMZM2G082978, GRMZM2G083186, GRMZM2G083717, GRMZM2G083732, GRMZM2G084397, GRMZM2G087719, GRMZM2G088242, GRMZM2G089567, GRMZM2G090595, GRMZM2G092607, GRMZM2G092947, GRMZM2G093712, GRMZM2G093720, GRMZM2G093725, GRMZM2G095302,
GRMZM2G095689, GRMZM2G096037, GRMZM2G097116, GRMZM2G097843, GRMZM2G098904, GRMZM2G099101, GRMZM2G099319, GRMZM2G099797, GRMZM2G101111, GRMZM2G101596, GRMZM2G103070, GRMZM2G104204, GRMZM2G104246, GRMZM2G105069, GRMZM2G105266, GRMZM2G106204, GRMZM2G107199, GRMZM2G109140, GRMZM2G110681, GRMZM2G111354, GRMZM2G112240, GRMZM2G112284, GRMZM2G112764, GRMZM2G113098, GRMZM2G114055,
GRMZM2G115176, GRMZM2G115721, GRMZM2G116063, GRMZM2G116114, GRMZM2G116185, GRMZM2G116506, GRMZM2G116685, GRMZM2G118119, GRMZM2G118378, GRMZM2G119852, GRMZM2G119933, GRMZM2G120136, GRMZM2G120262, GRMZM2G122537, GRMZM2G123818, GRMZM2G124502, GRMZM2G124540, GRMZM2G125476, GRMZM2G125575, GRMZM2G125976, GRMZM2G126858, GRMZM2G130382, GRMZM2G131609, GRMZM2G132251, GRMZM2G133057,
GRMZM2G134306, GRMZM2G134717, GRMZM2G135447, GRMZM2G136895, GRMZM2G137541, GRMZM2G138198, GRMZM2G138419, GRMZM2G138600, GRMZM2G139963, GRMZM2G140107, GRMZM2G140614, GRMZM2G141618, GRMZM2G141642, GRMZM2G141667, GRMZM2G143433, GRMZM2G144188, GRMZM2G144504, GRMZM2G144813, GRMZM2G148078, GRMZM2G149022, GRMZM2G149219, GRMZM2G149481, GRMZM2G149683, GRMZM2G149837, GRMZM2G150594,
GRMZM2G151444, GRMZM2G151921, GRMZM2G152011, GRMZM2G152214, GRMZM2G152739, GRMZM2G155464, GRMZM2G155836, GRMZM2G156006, GRMZM2G156013, GRMZM2G158140, GRMZM2G158872, GRMZM2G159285, GRMZM2G159926, GRMZM2G163086, GRMZM2G163095, GRMZM2G164160, GRMZM2G164963, GRMZM2G165488, GRMZM2G165757, GRMZM2G166711, GRMZM2G167580, GRMZM2G168603, GRMZM2G169704, GRMZM2G170412, GRMZM2G170520,
GRMZM2G170716, GRMZM2G172320, GRMZM2G172652, GRMZM2G172695, GRMZM2G173063, GRMZM2G173344, GRMZM2G173630, GRMZM2G174070, GRMZM2G174537, GRMZM2G174716, GRMZM2G175232, GRMZM2G175362, GRMZM2G175593, GRMZM2G176713, GRMZM2G177244, GRMZM2G177259, GRMZM2G177693, GRMZM2G177940, GRMZM2G178229, GRMZM2G178650, GRMZM2G179024, GRMZM2G180190, GRMZM2G181151, GRMZM2G181219, GRMZM2G302293,
GRMZM2G303915, GRMZM2G311024, GRMZM2G315730, GRMZM2G318948, GRMZM2G323622, GRMZM2G324767, GRMZM2G329181, GRMZM2G330218, GRMZM2G330302, GRMZM2G333095, GRMZM2G336557, GRMZM2G336962, GRMZM2G338037, GRMZM2G340319, GRMZM2G341379, GRMZM2G341723, GRMZM2G343563, GRMZM2G343854, GRMZM2G344974, GRMZM2G344977, GRMZM2G345991, GRMZM2G346113, GRMZM2G346449, GRMZM2G348238, GRMZM2G350020,
GRMZM2G350284, GRMZM2G352898, GRMZM2G353905, GRMZM2G358311, GRMZM2G359260, GRMZM2G360821, GRMZM2G361100, GRMZM2G362850, GRMZM2G363728, GRMZM2G372054, GRMZM2G374065, GRMZM2G378040, GRMZM2G385635, GRMZM2G388297, GRMZM2G389567, GRMZM2G390641, GRMZM2G396674, GRMZM2G402309, GRMZM2G402936, GRMZM2G404132, GRMZM2G405185, GRMZM2G406204, GRMZM2G411652, GRMZM2G412630, GRMZM2G414159,
GRMZM2G416701, GRMZM2G416791, GRMZM2G417255, GRMZM2G417523, GRMZM2G419473, GRMZM2G421541, GRMZM2G422576, GRMZM2G423423, GRMZM2G423555, GRMZM2G427369, GRMZM2G427444, GRMZM2G427557, GRMZM2G429873, GRMZM2G430482, GRMZM2G443690, GRMZM2G444546, GRMZM2G446872, GRMZM2G448389, GRMZM2G448895, GRMZM2G450912, GRMZM2G458728, GRMZM2G458751, GRMZM2G460360, GRMZM2G463953, GRMZM2G468521,
GRMZM2G469277, GRMZM2G470756, GRMZM2G474367, GRMZM2G478396, GRMZM2G481615, GRMZM2G487629, GRMZM2G522533, GRMZM2G524711, GRMZM2G567739, GRMZM2G583235, GRMZM2G704093, GRMZM5G800842, GRMZM5G801074, GRMZM5G803308, GRMZM5G804708, GRMZM5G805293, GRMZM5G805685, GRMZM5G806435, GRMZM5G808402, GRMZM5G808613, GRMZM5G808939, GRMZM5G809869, GRMZM5G810246, GRMZM5G810298, GRMZM5G814310,
GRMZM5G817301, GRMZM5G819452, GRMZM5G821439, GRMZM5G821755, GRMZM5G826672, GRMZM5G831452, GRMZM5G842766, GRMZM5G852144, GRMZM5G852378, GRMZM5G863208, GRMZM5G872747, GRMZM5G876106, GRMZM5G876597, GRMZM5G877110, GRMZM5G879825, GRMZM5G882520, GRMZM5G885905, GRMZM5G885990, GRMZM5G889905, GRMZM5G890599, GRMZM5G891932, GRMZM5G893630, GRMZM5G897615, GRMZM5G899073, GRMZM5G899452,
GRMZM6G025093, GRMZM6G039492, GRMZM6G303298, GRMZM6G334745, MIR159e, MIR166c, MIR167j, MIR393b, MIR396d, sbp12

Regulon: GRMZM2G144744 targets
Family: GRAS
